MapMan bin: Protein biosynthesis > organelle translation machineries > plastidial ribosome > large subunit proteome > psRPL2 component
Species: Galdieria sulphuraria
Database: MapMan bin assignment (Mercator4 X4, Ensembl Plants 39)
Identifier: 17.6.2.1.2
Parent bin: Protein biosynthesis > organelle translation machineries > plastidial ribosome > large subunit proteome

Genes assigned to this bin (1):
- Gasu_40380
